# Nucleotide metabolism > pyrimidines > phosphotransfers > plastidial UMP kinase (PUMPKIN)

Organism: Eucalyptus grandis
Source: MapMan bin assignment (PLAZA 5.0)

Genes assigned to this bin (1):
- LOC104418141 (uridylate kinase)

Identifier: 6.2.3.2
Parent bin: Nucleotide metabolism > pyrimidines > phosphotransfers
